A KEGG organism pathway
Organism: Geovibrio thiophilus (Prokaryotes > Bacteria > Deferribacterota > Geovibrio)
Projected from a reference pathway through KEGG orthologs, so not all of it need apply to this organism.

## Genes
* EP073_06535: TolC family protein [K12340]
* EP073_00880: TolC family protein [K12340]
* EP073_01935: TolC family protein [K12340]
* gspD (EP073_12755): type II secretion system protein GspD [K02453]
* EP073_12760: hypothetical protein [K02452]
* gspG (EP073_12770): type II secretion system protein GspG [K02456]
* EP073_12790: hypothetical protein [K02460]
* EP073_12750: type II/IV secretion system protein [K02454; EC 7.4.2.8]
* secD (EP073_13215): protein translocase subunit SecD [K03072]
* secF (EP073_13220): protein translocase subunit SecF [K03074]
* secE (EP073_04935): preprotein translocase subunit SecE [K03073]
* secG (EP073_13005): preprotein translocase subunit SecG [K03075]
* secY (EP073_05095): preprotein translocase subunit SecY [K03076]
* yajC (EP073_13210): preprotein translocase subunit YajC [K03210]
* EP073_02120: membrane protein insertase YidC [K03217]
* secA (EP073_00645): preprotein translocase subunit SecA [K03070; EC 7.4.2.8]
* ftsY (EP073_12265): signal recognition particle-docking protein FtsY [K03110]
* EP073_02980: hypothetical protein [K03071]
* EP073_12120: signal recognition particle protein [K03106; EC 3.6.5.4]
* tatA (EP073_02440): twin-arginine translocase TatA/TatE family subunit [K03116]
* EP073_01185: Sec-independent protein translocase TatA [K03117]
* tatC (EP073_01190): twin-arginine translocase subunit TatC [K03118]

The pathway described above: Bacterial secretion system - Geovibrio thiophilus
KEGG pathway gtl03070
Class: Environmental Information Processing > Membrane transport
